7,8-dihydroneopterin triphosphate biosynthesis in Pontibacter mangrovi

Class: Cofactor biosynthesis. Proteins placed by automatic annotation (unreviewed entries).

Sub-pathway: 7,8-dihydroneopterin triphosphate from GTP
Step 1 of 1: GTP cyclohydrolase I (EC 3.5.4.16). Genes: folE (FJM65_06560, A0A501WHC2)
  GTP + H2O = 7,8-dihydroneopterin 3'-triphosphate + formate + H(+) [RHEA:17473]
